# Protein modification > acetylation > NatA N-terminal acetylase complex

Organism: Oryza sativa ssp. japonica
Source: MapMan bin assignment (PLAZA 5.0)

Protein modification > acetylation > NatA N-terminal acetylase complex > catalytic component NAA10 (1):
LOC4337136

Protein modification > acetylation > NatA N-terminal acetylase complex > auxiliary component NAA15 (1):
LOC4326606

Identifier: 18.2.1
Parent bin: Protein modification > acetylation
Child terms with annotated genes: Protein modification > acetylation > NatA N-terminal acetylase complex > catalytic component NAA10 (1); Protein modification > acetylation > NatA N-terminal acetylase complex > auxiliary component NAA15 (1)
